Membrane Lipid Metabolism in Marinobacterium litorale DSM 23545
Subsystem of EMBL GEMs Marinobacterium litorale DSM 23545, a genome-scale metabolic model of Marinobacterium litorale DSM 23545. It holds 52 reactions and 27 genes.
The model file names no subsystems; reactions are grouped by the subsystem or pathway that their identifiers have in BiGG, VMH, KEGG or MetaCyc, so a group may be only a fragment of its pathway.

1. Acyl-CoA dehydrogenase (butanoyl-CoA) (ACOAD1f), EC 1.3.99.3
   Butanoyl-CoA + FAD ⇌ Crotonoyl-CoA + FADH2  (cytosol)
   Genes: WP_027853150.1 or WP_027854207.1

2. 3-hydroxyacyl-CoA dehydratase (3-hydroxybutanoyl-CoA) (ECOAH1), EC 4.2.1.55
   (S)-3-Hydroxybutanoyl-CoA ⇌ Crotonoyl-CoA + H2O  (cytosol)
   Genes: WP_027853149.1 or WP_027853166.1 or WP_027854192.1 or WP_027854821.1 or WP_027855481.1

3. Acyl-CoA dehydrogenase (hexanoyl-CoA) (ACOAD2f), EC 1.3.99.3
   FAD + Hexanoyl-CoA (n-C6:0CoA) ⇌ FADH2 + Trans-Hex-2-enoyl-CoA  (cytosol)
   Genes: WP_027853150.1 or WP_027854207.1

4. 3-hydroxyacyl-CoA dehydratase (3-hydroxyhexanoyl-CoA) (ECOAH2), EC 4.2.1.74
   (S)-3-Hydroxyhexanoyl-CoA ⇌ H2O + Trans-Hex-2-enoyl-CoA  (cytosol)
   Genes: WP_027853149.1 or WP_027853166.1 or WP_027854192.1 or WP_027854821.1 or WP_027855481.1

5. Acyl-CoA dehydrogenase (octanoyl-CoA) (ACOAD3f), EC 1.3.99.3
   FAD + Octanoyl-CoA (n-C8:0CoA) ⇌ FADH2 + Trans-Oct-2-enoyl-CoA  (cytosol)
   Genes: WP_027853150.1 or WP_027854207.1

6. 3-hydroxyacyl-CoA dehydratase (3-hydroxyoctanoyl-CoA) (ECOAH3), EC 4.2.1.74
   (S)-3-Hydroxyoctanoyl-CoA ⇌ H2O + Trans-Oct-2-enoyl-CoA  (cytosol)
   Genes: WP_027853149.1 or WP_027853166.1 or WP_027854192.1 or WP_027854821.1 or WP_027855481.1

7. Acyl-CoA dehydrogenase (dodecanoyl-CoA) (ACOAD5f), EC 1.3.99.3
   Dodecanoyl-CoA (n-C12:0CoA) + FAD → Trans-Dodec-2-enoyl-CoA + FADH2  (cytosol)
   Genes: WP_027853150.1 or WP_027854207.1

8. 3-hydroxyacyl-CoA dehydratase (3-hydroxydodecanoyl-CoA) (ECOAH5), EC 4.2.1.74
   (S)-3-Hydroxydodecanoyl-CoA ⇌ Trans-Dodec-2-enoyl-CoA + H2O  (cytosol)
   Genes: WP_027853149.1 or WP_027853166.1 or WP_027854192.1 or WP_027854821.1 or WP_027855481.1

9. Acyl-CoA dehydrogenase (tetradecanoyl-CoA) (ACOAD6f), EC 1.3.99.3
   FAD + Tetradecanoyl-CoA (n-C14:0CoA) ⇌ FADH2 + Trans-Tetradec-2-enoyl-CoA  (cytosol)
   Genes: WP_027853150.1 or WP_027854207.1

10. 3-cis-2-trans-enoyl-CoA isomerase (CTECOAI6), EC 5.3.3.8
   Tetradecenoyl-CoA (n-C14:1CoA) ⇌ Trans-Tetradec-2-enoyl-CoA  (cytosol)
   Genes: WP_027852310.1 or WP_027853149.1 or WP_027853166.1 or WP_027854192.1 or WP_027854821.1 or WP_027855481.1

11. 3-hydroxyacyl-CoA dehydratase (3-hydroxytetradecanoyl-CoA) (ECOAH6), EC 4.2.1.74
   (S)-3-Hydroxytetradecanoyl-CoA ⇌ H2O + Trans-Tetradec-2-enoyl-CoA  (cytosol)
   Genes: WP_027853149.1 or WP_027853166.1 or WP_027854192.1 or WP_027854821.1 or WP_027855481.1

12. Acyl-CoA dehydrogenase (octadecanoyl-CoA) (ACOAD8f)
   FAD + Stearoyl-CoA (n-C18:0CoA) ⇌ FADH2 + Trans-Octadec-2-enoyl-CoA  (cytosol)
   Genes: WP_027853150.1 or WP_027854207.1

13. 3-cis-2-trans-enoyl-CoA isomerase (CTECOAI8), EC 5.3.3.8
   Octadecenoyl-CoA (n-C18:1CoA) ⇌ Trans-Octadec-2-enoyl-CoA  (cytosol)
   Genes: WP_027852310.1 or WP_027853149.1 or WP_027853166.1 or WP_027854192.1 or WP_027854821.1 or WP_027855481.1

14. 3-hydroxyacyl-CoA dehydratase (3-hydroxyoctadecanoyl-CoA) (ECOAH8), EC 4.2.1.134
   (S)-3-Hydroxyoctadecanoyl-CoA ⇌ H2O + Trans-Octadec-2-enoyl-CoA  (cytosol)
   Genes: WP_027853149.1 or WP_027853166.1 or WP_027854192.1 or WP_027854821.1 or WP_027855481.1

15. 3-cis-2-trans-enoyl-CoA isomerase (CTECOAI7), EC 5.3.3.8
   Hexadecenoyl-CoA (n-C16:1CoA) ⇌ Trans-Hexadec-2-enoyl-CoA  (cytosol)
   Genes: WP_027852310.1 or WP_027853149.1 or WP_027853166.1 or WP_027854192.1 or WP_027854821.1 or WP_027855481.1

16. Acyl-CoA dehydrogenase (hexadecanoyl-CoA) (ACOAD7f), EC 1.3.99.3
   FAD + Palmitoyl-CoA (n-C16:0CoA) ⇌ FADH2 + Trans-Hexadec-2-enoyl-CoA  (cytosol)
   Genes: WP_027853150.1 or WP_027854207.1

17. 3-hydroxyacyl-CoA dehydratase (3-hydroxyhexadecanoyl-CoA) (ECOAH7), EC 4.2.1.74
   (S)-3-Hydroxyhexadecanoyl-CoA ⇌ H2O + Trans-Hexadec-2-enoyl-CoA  (cytosol)
   Genes: WP_027853149.1 or WP_027853166.1 or WP_027854192.1 or WP_027854821.1 or WP_027855481.1

18. Acetyl-CoA C-acetyltransferase (ACACT1r), EC 2.3.1.9
   2 Acetyl-CoA ⇌ Acetoacetyl-CoA + CoA  (cytosol)
   Genes: WP_027854191.1 or WP_027854214.1 or WP_027854507.1 or WP_027855288.1 or WP_027855358.1 or WP_027855482.1

19. 3-hydroxyacyl-CoA dehydrogenase (acetoacetyl-CoA) (HACD1), EC 1.1.1.35
   Acetoacetyl-CoA + H+ + NADH ⇌ (S)-3-Hydroxybutanoyl-CoA + NAD+  (cytosol)
   Genes: WP_027854192.1

20. 3-hydroxyacyl-CoA dehydrogenase (acetoacetyl-CoA) (HACD1i), EC 1.1.1.35
   (S)-3-Hydroxybutanoyl-CoA + NAD+ → Acetoacetyl-CoA + H+ + NADH  (cytosol)
   Genes: WP_027852310.1 or WP_027854192.1 or WP_027854821.1 or WP_027855480.1

21. 3-ketoacyl-CoA thiolase (KAT1), EC 2.3.1.9
   Acetoacetyl-CoA + CoA → 2 Acetyl-CoA  (cytosol)
   Genes: WP_027853143.1 or WP_027854191.1

22. Acetyl-CoA C-acyltransferase (butanoyl-CoA) (r) (ACACT2r), EC 2.3.1.9
   Acetyl-CoA + Butanoyl-CoA ⇌ 3-Oxohexanoyl-CoA + CoA  (cytosol)
   Genes: WP_027854191.1 or WP_027854214.1 or WP_027854507.1

23. 3-hydroxyacyl-CoA dehydrogenase (3-oxohexanoyl-CoA) (HACD2), EC 1.1.1.35
   3-Oxohexanoyl-CoA + H+ + NADH ⇌ (S)-3-Hydroxyhexanoyl-CoA + NAD+  (cytosol)
   Genes: WP_027854192.1

24. 3-hydroxyacyl-CoA dehydrogenase (3-oxohexanoyl-CoA) (HACD2i), EC 1.1.1.35
   (S)-3-Hydroxyhexanoyl-CoA + NAD+ → 3-Oxohexanoyl-CoA + H+ + NADH  (cytosol)
   Genes: WP_027852310.1 or WP_027854192.1 or WP_027854821.1 or WP_027855480.1

25. Acetyl-CoA C-acyltransferase (hexanoyl-CoA) (r) (ACACT3r), EC 2.3.1.9
   Acetyl-CoA + Hexanoyl-CoA (n-C6:0CoA) ⇌ 3-Oxooctanoyl-CoA + CoA  (cytosol)
   Genes: WP_027854191.1 or WP_027854214.1 or WP_027854507.1

26. 3-hydroxyacyl-CoA dehydrogenase (3-oxooctanoyl-CoA) (HACD3), EC 1.1.1.35
   3-Oxooctanoyl-CoA + H+ + NADH ⇌ (S)-3-Hydroxyoctanoyl-CoA + NAD+  (cytosol)
   Genes: WP_027854192.1

27. 3-hydroxyacyl-CoA dehydrogenase (3-oxooctanoyl-CoA) (HACD3i), EC 1.1.1.35
   (S)-3-Hydroxyoctanoyl-CoA + NAD+ → 3-Oxooctanoyl-CoA + H+ + NADH  (cytosol)
   Genes: WP_027852310.1 or WP_027854192.1 or WP_027854821.1 or WP_027855480.1

28. Acetyl-CoA C-acyltransferase (octanoyl-CoA) (r) (ACACT4r), EC 2.3.1.9
   Acetyl-CoA + Octanoyl-CoA (n-C8:0CoA) ⇌ 3-Oxodecanoyl-CoA + CoA  (cytosol)
   Genes: WP_027854191.1 or WP_027854214.1 or WP_027854507.1

29. 3-hydroxyacyl-CoA dehydrogenase (3-oxodecanoyl-CoA) (HACD4), EC 1.1.1.35
   3-Oxodecanoyl-CoA + H+ + NADH ⇌ (S)-3-Hydroxydecanoyl-CoA + NAD+  (cytosol)
   Genes: WP_027854192.1

30. 3-hydroxyacyl-CoA dehydratase (3-hydroxydecanoyl-CoA) (ECOAH4), EC 4.2.1.74
   (S)-3-Hydroxydecanoyl-CoA ⇌ Trans-Dec-2-enoyl-CoA + H2O  (cytosol)
   Genes: WP_027853149.1 or WP_027853166.1 or WP_027854192.1 or WP_027854821.1 or WP_027855481.1

31. Acyl-CoA dehydrogenase (decanoyl-CoA) (ACOAD4f), EC 1.3.99.3
   Decanoyl-CoA (n-C10:0CoA) + FAD ⇌ Trans-Dec-2-enoyl-CoA + FADH2  (cytosol)
   Genes: WP_027853150.1 or WP_027854207.1

32. 3-hydroxyacyl-CoA dehydrogenase (3-oxodecanoyl-CoA) (HACD4i), EC 1.1.1.35
   (S)-3-Hydroxydecanoyl-CoA + NAD+ → 3-Oxodecanoyl-CoA + H+ + NADH  (cytosol)
   Genes: WP_027852310.1 or WP_027854192.1 or WP_027854821.1 or WP_027855480.1

33. Acetyl-CoA C-acyltransferase (dodecanoyl-CoA) (r) (ACACT6r), EC 2.3.1.9
   Acetyl-CoA + Dodecanoyl-CoA (n-C12:0CoA) ⇌ 3-Oxotetradecanoyl-CoA + CoA  (cytosol)
   Genes: WP_027854191.1 or WP_027854214.1 or WP_027854507.1

34. 3-hydroxyacyl-CoA dehydrogenase (3-oxotetradecanoyl-CoA) (HACD6), EC 1.1.1.35
   3-Oxotetradecanoyl-CoA + H+ + NADH ⇌ (S)-3-Hydroxytetradecanoyl-CoA + NAD+  (cytosol)
   Genes: WP_027854192.1

35. 3-hydroxyacyl-CoA dehydrogenase (3-oxotetradecanoyl-CoA) (HACD6i), EC 1.1.1.35
   (S)-3-Hydroxytetradecanoyl-CoA + NAD+ → 3-Oxotetradecanoyl-CoA + H+ + NADH  (cytosol)
   Genes: WP_027852310.1 or WP_027854192.1 or WP_027854821.1 or WP_027855480.1

36. Acetyl-CoA C-acyltransferase (tetradecanoyl-CoA) (r) (ACACT7r), EC 2.3.1.9
   Acetyl-CoA + Tetradecanoyl-CoA (n-C14:0CoA) ⇌ 3-Oxohexadecanoyl-CoA + CoA  (cytosol)
   Genes: WP_027854191.1 or WP_027854214.1 or WP_027854507.1

37. 3-hydroxyacyl-CoA dehydrogenase (3-oxohexadecanoyl-CoA) (HACD7), EC 1.1.1.35
   3-Oxohexadecanoyl-CoA + H+ + NADH ⇌ (S)-3-Hydroxyhexadecanoyl-CoA + NAD+  (cytosol)
   Genes: WP_027854192.1

38. 3-hydroxyacyl-CoA dehydrogenase (3-oxohexadecanoyl-CoA) (HACD7i), EC 1.1.1.35
   (S)-3-Hydroxyhexadecanoyl-CoA + NAD+ → 3-Oxohexadecanoyl-CoA + H+ + NADH  (cytosol)
   Genes: WP_027852310.1 or WP_027854192.1 or WP_027854821.1 or WP_027855480.1

39. Acetyl-CoA acyltransferase (hexadecanoyl-CoA), (r) (ACACT8r)
   3-Oxooctadecanoyl-CoA + CoA ⇌ Acetyl-CoA + Palmitoyl-CoA (n-C16:0CoA)  (cytosol)
   Genes: WP_027854191.1 or WP_027854214.1

40. Acetyl-CoA carboxylase (ACCOAC), EC 6.4.1.2
   Acetyl-CoA + ATP + Bicarbonate → ADP + H+ + Malonyl-CoA + Phosphate  (cytosol)
   Genes: WP_027852887.1 and WP_027852888.1 and WP_027853662.1 and WP_027854662.1

41. Malonyl-CoA-ACP transacylase (MCOATA), EC 2.3.1.86
   Acyl carrier protein + Malonyl-CoA ⇌ CoA + Malonyl-[acyl-carrier protein]  (cytosol)
   Genes: WP_027854374.1 or (WP_027854374.1 and WP_027854376.1)

42. Beta-ketoacyl-ACP synthase (KAS14), EC 2.3.1.86
   Acetyl-ACP + H+ + Malonyl-[acyl-carrier protein] → Acyl carrier protein + Acetoacetyl-ACP + CO2  (cytosol)
   Genes: WP_027854004.1 or WP_027854377.1 or WP_027854637.1

43. Acetyl-CoA ACP transacylase (ACOATA), EC 2.3.1.86
   Acyl carrier protein + Acetyl-CoA ⇌ Acetyl-ACP + CoA  (cytosol)
   Genes: WP_027854004.1 or WP_027854637.1

44. 3-hydroxy-myristoyl-ACP synthesis (KAS16)
   Dodecanoyl-ACP (n-C12:0ACP) + 2 H+ + Malonyl-[acyl-carrier protein] + NADPH → (R)-3-Hydroxytetradecanoyl-[acyl-carrier protein] + Acyl carrier protein + CO2 + NADP+  (cytosol)
   Genes: WP_027854375.1 and WP_027854377.1

45. Malonyl-ACP decarboxylase (MACPD), EC 4.1.1.87
   H+ + Malonyl-[acyl-carrier protein] → Acetyl-ACP + CO2  (cytosol)
   Genes: WP_027854004.1 or WP_027854637.1

46. Acetyl-CoA C-acyltransferase (decanoyl-CoA) (r) (ACACT5r), EC 2.3.1.9
   3-Oxododecanoyl-CoA + CoA → Acetyl-CoA + Decanoyl-CoA (n-C10:0CoA)  (cytosol)
   Genes: WP_027854191.1 or WP_027854214.1 or WP_027854507.1

47. CDP-Diacylglycerol pyrophostatase (Ecoli) (CDAPPA_EC)
   H2O + 0.02 CDPdiacylglycerol (E coli) → CMP + 2 H+ + 0.02 Phosphatidate (E.coli)  (cytosol)

48. CDP-Diacylglycerol synthetase (Ecoli) (DASYN_EC)
   CTP + H+ + 0.02 Phosphatidate (E.coli) ⇌ Diphosphate + 0.02 CDPdiacylglycerol (E coli)  (cytosol)
   Genes: WP_027854652.1

49. 3-hydroxyacyl-CoA dehydrogenase (3-oxododecanoyl-CoA) (HACD5), EC 1.1.1.35
   3-Oxododecanoyl-CoA + H+ + NADH ⇌ (S)-3-Hydroxydodecanoyl-CoA + NAD+  (cytosol)
   Genes: WP_027854192.1

50. 3-hydroxyacyl-CoA dehydrogenase (3-oxododecanoyl-CoA) (HACD5i), EC 1.1.1.35
   (S)-3-Hydroxydodecanoyl-CoA + NAD+ → 3-Oxododecanoyl-CoA + H+ + NADH  (cytosol)
   Genes: WP_027852310.1 or WP_027854192.1 or WP_027854821.1 or WP_027855480.1

51. 3-hydroxyacyl-CoA dehydrogenase (3-oxooctadecanoyl-CoA), peroxisomal (HACD8), EC 1.1.1.35
   3-Oxooctadecanoyl-CoA + H+ + NADH ⇌ (S)-3-Hydroxyoctadecanoyl-CoA + NAD+  (cytosol)
   Genes: WP_027854192.1

52. 3-hydroxyacyl-CoA dehydrogenase (3-oxooctadecanoyl-CoA) (HACD8i), EC 1.1.1.35
   (S)-3-Hydroxyoctadecanoyl-CoA + NAD+ → 3-Oxooctadecanoyl-CoA + H+ + NADH  (cytosol)
   Genes: WP_027852310.1 or WP_027854192.1 or WP_027854821.1

Genes: WP_027854191.1, WP_027854214.1, WP_027854507.1, WP_027855288.1, WP_027855358.1, WP_027855482.1, WP_027852887.1, WP_027852888.1, WP_027853662.1, WP_027854662.1, WP_027853150.1, WP_027854207.1, WP_027854004.1, WP_027854637.1, WP_027852310.1, WP_027853149.1, WP_027853166.1, WP_027854192.1, WP_027854821.1, WP_027855481.1, WP_027854652.1, WP_027855480.1, WP_027854377.1, WP_027854375.1, WP_027853143.1, WP_027854374.1, WP_027854376.1